Regulon: 676742284 targets
Species: Sisymbrium irio
Database: PlantRegMap
Method: promoter motif matches that lie in conserved elements or pass the FunTFBS conservation filter

Targets with a functional binding site (FunTFBS) (3):
676787134 676723592 676723590

Targets with a motif in a conserved element (99):
676709992, 676710464, 676710926, 676710986, 676712602, 676712716, 676715078, 676715584, 676717210, 676717284, 676717806, 676719008, 676720988, 676721534, 676721696, 676723236, 676723324, 676723748, 676724692, 676725352, 676725514, 676725906, 676725908, 676726124, 676726126,
676727358, 676727360, 676727400, 676727610, 676727612, 676727650, 676729154, 676729686, 676729752, 676730212, 676731288, 676732572, 676734334, 676735002, 676735440, 676737788, 676737878, 676738044, 676738062, 676740874, 676742888, 676743070, 676743076, 676744050, 676744360,
676746998, 676750680, 676750704, 676751092, 676751108, 676753142, 676753696, 676754710, 676755120, 676755472, 676755970, 676756862, 676758464, 676759184, 676759860, 676760068, 676760574, 676760678, 676763004, 676763292, 676764136, 676764372, 676765360, 676765362, 676765480,
676766040, 676767854, 676768786, 676772200, 676772204, 676772248, 676775450, 676776014, 676776038, 676776084, 676778840, 676779906, 676782030, 676782664, 676786640, 676788096, 676788444, 676789084, 676789106, 676789946, 676790564, 676792926, 676793430, 676794882
